A KEGG organism pathway
Organism: Cyprinodon variegatus (sheepshead minnow) (Eukaryotes > Animals > Fishes > other Teleostei)
The steps and any description are KEGG's general ones. This genome's genes are matched to them by orthology.

## Reaction sequence 1
Step 1: Palmitoyl-CoA => 3-Dehydrosphinganine. Palmitoyl-CoA + L-Serine <=> 3-Dehydrosphinganine + CoA + CO2 (R01281, EC 2.3.1.50). Catalysed by serine palmitoyltransferase: sptlc3 (107093129), 107097711, sptlc1 (107103534).
Step 2: 3-Dehydrosphinganine => Sphinganine. Sphinganine + NADP+ <=> 3-Dehydrosphinganine + NADPH + H+ (R02978, EC 1.1.1.102). Catalysed by 3-dehydrosphinganine reductase: kdsr (107083390).
Step 3: Sphinganine => Dihydroceramide. Acyl-CoA + Sphinganine <=> CoA + Dihydroceramide (R06517, EC 2.3.1.291, 2.3.1.297, 2.3.1.298, 2.3.1.299). Catalysed by sphingoid base N-stearoyltransferase: cers1 (107101216); sphingoid base N-palmitoyltransferase: cers6 (107082007), 107097563, cers5 (107101127); very-long-chain ceramide synthase: cers2a (107084032), 107088596, cers2 (107088791), 107101253; very-long-chain ceramide synthase / ultra-long-chain ceramide synthase: cers3a (107096435), cers3b (107102400).
Step 4: Dihydroceramide => N-Acylsphingosine. Dihydroceramide + 2 Ferrocytochrome b5 + Oxygen + 2 H+ <=> N-Acylsphingosine + 2 Ferricytochrome b5 + 2 H2O (R06519, EC 1.14.19.17). Catalysed by sphingolipid 4-desaturase/C4-monooxygenase: degs2 (107087559), degs1 (107088921).
Step 5: N-Acylsphingosine => Sphingosine. N-Acylsphingosine + H2O <=> Fatty acid + Sphingosine (R01494, EC 3.5.1.23). Catalysed by alkaline ceramidase: acer2 (107097707), acer1 (107104159); acid ceramidase: asah1b (107090456); neutral ceramidase: asah2 (107101341).

## Reaction sequence 2
Step 1: N-Acylsphingosine => Glucosylceramide. UDP-glucose + N-Acylsphingosine <=> UDP + Glucosylceramide (R01497, EC 2.4.1.80). Catalysed by ceramide glucosyltransferase: ugcg (107098059).
Step 2: Glucosylceramide => Lactosylceramide. Glucosylceramide + UDP-alpha-D-galactose <=> Lactosylceramide + UDP (R03354, EC 2.4.1.274). Catalysed by beta-1,4-galactosyltransferase 5: b4galt5 (107087604).

## Reaction sequence 3
Step 1: Sphingosine => Sphingosine 1-phosphate. Sphingosine + ATP <=> Sphingosine 1-phosphate + ADP (R01926, EC 2.7.1.91). Catalysed by sphingosine kinase: 107088081, sphk2 (107088801), sphk1 (107103816).
Step 2: Sphingosine 1-phosphate => Ethanolamine phosphate. Sphingosine 1-phosphate <=> Ethanolamine phosphate + Hexadecenal (R06516, EC 4.1.2.27). Catalysed by sphinganine-1-phosphate aldolase: sgpl1 (107088771).

## Reaction sequence 4
Step 1: N-Acylsphingosine => Galactosylceramide. UDP-alpha-D-galactose + N-Acylsphingosine <=> UDP + Galactosylceramide (R01500, EC 2.4.1.47). Catalysed by ceramide galactosyltransferase: ugt8 (107085760).
Step 2: Galactosylceramide => Sulfatide. 3'-Phosphoadenylyl sulfate + Galactosylceramide <=> Adenosine 3',5'-bisphosphate + Sulfatide (R04017, EC 2.8.2.11). Catalysed by galactosylceramide sulfotransferase: gal3st1b (107091280), gal3st1a (107100032).
Step 3: New starting compound: 1-Alkyl-2-acylglycerol => Galactosyl-1-alkyl-2-acylglycerol. 1-Alkyl-2-acylglycerol + UDP-alpha-D-galactose <=> Galactosyl-1-alkyl-2-acylglycerol + UDP (R10804, EC 2.4.1.47). Catalysed by ceramide galactosyltransferase: ugt8.
Step 4: Galactosyl-1-alkyl-2-acylglycerol => Seminolipid. 3'-Phosphoadenylyl sulfate + Galactosyl-1-alkyl-2-acylglycerol <=> Adenosine 3',5'-bisphosphate + Seminolipid (R10805, EC 2.8.2.11). Catalysed by galactosylceramide sulfotransferase: gal3st1b, gal3st1a.

## Further reactions
- Dihydroceramide => Sphinganine. Dihydroceramide + H2O <=> Fatty acid + Sphinganine (R06518, EC 3.5.1.23). Catalysed by acid ceramidase: asah1b; neutral ceramidase: asah2.
- Sphinganine => Sphinganine 1-phosphate. ATP + Sphinganine <=> ADP + Sphinganine 1-phosphate (R02976, EC 2.7.1.91). Catalysed by sphingosine kinase: 107088081, sphk2, sphk1.
- Sphinganine 1-phosphate => Ethanolamine phosphate. Sphinganine 1-phosphate <=> Ethanolamine phosphate + Hexadecanal (R02464, EC 4.1.2.27). Catalysed by sphinganine-1-phosphate aldolase: sgpl1.
- Sphinganine 1-phosphate => Sphinganine. Sphinganine 1-phosphate + H2O <=> Sphinganine + Orthophosphate (R06520, EC 3.1.3.4). Catalysed by phospholipid phosphatase: 107083637, plpp2b (107085726), 107086274, plpp1a (107088973), ppap2d (107093428), plpp3 (107094059), plpp2 (107100823), 107101481; sphingosine-1-phosphate phosphotase 2: 107081276.
- Phytoceramide => Phytosphingosine. Phytoceramide + H2O <=> Fatty acid + Phytosphingosine (R06528, EC 3.5.1.23). Catalysed by acid ceramidase: asah1b; neutral ceramidase: asah2.
- N-Acylsphingosine => Ceramide 1-phosphate. ATP + N-Acylsphingosine <=> ADP + Ceramide 1-phosphate (R01495, EC 2.7.1.138). Catalysed by ceramide kinase: zgc:158263 (107086790), 107093605, cerk (107099102).
- Ceramide 1-phosphate => N-Acylsphingosine. Ceramide 1-phosphate + H2O <=> N-Acylsphingosine + Orthophosphate (R06522, EC 3.1.3.4). Catalysed by phospholipid phosphatase: 107083637, plpp2b, 107086274, plpp1a, ppap2d, plpp3, plpp2, 107101481; sphingosine-1-phosphate phosphotase 2: 107081276.
- Galactosylceramide => N-Acylsphingosine. Galactosylceramide + H2O <=> D-Galactose + N-Acylsphingosine (R03617, EC 3.2.1.46). Catalysed by galactosylceramidase: galcb (107095226).
- Sphingomyelin => N-Acylsphingosine. Sphingomyelin + H2O <=> N-Acylsphingosine + Choline phosphate (R02541, EC 3.1.4.12). Catalysed by sphingomyelin phosphodiesterase: smpd1 (107087899); sphingomyelin phosphodiesterase 2: smpd2b (107104023); sphingomyelin phosphodiesterase 3: smpd3 (107083223), smpd5 (107102397); ectonucleotide pyrophosphatase/phosphodiesterase family member 7: enpp7 (107089313), zgc:153896 (107094399).
- N-Acylsphingosine <=> Sphingomyelin. N-Acylsphingosine + Phosphatidylcholine <=> Sphingomyelin + 1,2-Diacyl-sn-glycerol (R08969, EC 2.7.8.27). Catalysed by sphingomyelin synthase / ceramide phosphoethanolamine synthase / phosphatidylethanolamine phospholipase C: sgms2a (107094616), sgms2b (107097429), sgms1a (107099848).
- N-Acylsphingosine => Ceramide phosphoethanolamine. Phosphatidylethanolamine + N-Acylsphingosine <=> Ceramide phosphoethanolamine + 1,2-Diacyl-sn-glycerol (R13541, EC 2.7.8.48). Catalysed by sphingomyelin synthase / ceramide phosphoethanolamine synthase / phosphatidylethanolamine phospholipase C: sgms2a, sgms2b, sgms1a; ceramide phosphoethanolamine synthase / phosphatidylethanolamine phospholipase C: 107084566, samd8 (107088839).
- Digalactosylceramide => Galactosylceramide. Digalactosylceramide + H2O <=> Galactosylceramide + D-Galactose (R04019, EC 3.2.1.22). Catalysed by alpha-galactosidase: gla (107093369).
- Sulfatide => Galactosylceramide. Sulfatide + H2O <=> Galactosylceramide + Sulfate (R04856, EC 3.1.6.8). Catalysed by arylsulfatase A: arsa (107089217).
- Digalactosylceramide => Digalactosylceramide sulfate. 3'-Phosphoadenylyl sulfate + Digalactosylceramide <=> Adenosine 3',5'-bisphosphate + Digalactosylceramide sulfate (R05105, EC 2.8.2.11). Catalysed by galactosylceramide sulfotransferase: gal3st1b, gal3st1a.
- Sphingosine => N-Acylsphingosine. Acyl-CoA + Sphingosine <=> CoA + N-Acylsphingosine (R01496, EC 2.3.1.291, 2.3.1.297, 2.3.1.298, 2.3.1.299). Catalysed by sphingoid base N-stearoyltransferase: cers1; sphingoid base N-palmitoyltransferase: cers6, 107097563, cers5; very-long-chain ceramide synthase: cers2a, 107088596, cers2, 107101253; very-long-chain ceramide synthase / ultra-long-chain ceramide synthase: cers3a, cers3b.
- Sphingosine => Psychosine. UDP-alpha-D-galactose + Sphingosine <=> UDP + Psychosine (R01928, EC 2.4.1.47). Catalysed by ceramide galactosyltransferase: ugt8.
- Psychosine => Sphingosine. Psychosine + H2O <=> D-Galactose + Sphingosine (R13179, EC 3.2.1.46). Catalysed by galactosylceramidase: galcb.
- Glucosylceramide => N-Acylsphingosine. Glucosylceramide + H2O <=> D-Glucose + N-Acylsphingosine (R01498, EC 3.2.1.45). Catalysed by glucosylceramidase: gba1 (107088417); non-lysosomal glucosylceramidase: gba2 (107085229).
- Lactosylceramide => Glucosylceramide. Lactosylceramide + H2O <=> Glucosylceramide + D-Galactose (R03355, EC 3.2.1.23). Catalysed by beta-galactosidase: glb1 (107091119).
- Lactosylceramide => Lactosylceramide sulfate. 3'-Phosphoadenylyl sulfate + Lactosylceramide <=> Adenosine 3',5'-bisphosphate + Lactosylceramide sulfate (R12960, EC 2.8.2.11). Catalysed by galactosylceramide sulfotransferase: gal3st1b, gal3st1a.
- Lactosylceramide sulfate => Lactosylceramide. Lactosylceramide sulfate + H2O <=> Lactosylceramide + Sulfate (R12961, EC 3.1.6.8). Catalysed by arylsulfatase A: arsa.
- Lactosylceramide sulfate => Gangliotriaosylceramide-II3 sulfate. UDP-N-acetyl-D-galactosamine + Lactosylceramide sulfate <=> UDP + Gangliotriaosylceramide-II3 sulfate (R12962, EC 2.4.1.92). Catalysed by (N-Acetylneuraminyl)-galactosylglucosylceramide N-acetylgalactosaminyltransferase: b4galnt1b (107082147), b4galnt1a (107086793).
- Gangliotriaosylceramide-II3 sulfate => Lactosylceramide sulfate. Gangliotriaosylceramide-II3 sulfate + H2O <=> Lactosylceramide sulfate + N-Acetyl-D-galactosamine (R12963, EC 3.2.1.52). Catalysed by hexosaminidase: hexb (107100729), hexa (107101679).
- Sphingosine 1-phosphate => Sphingosine. Sphingosine 1-phosphate + H2O <=> Sphingosine + Orthophosphate (R06521, EC 3.1.3.4). Catalysed by phospholipid phosphatase: 107083637, plpp2b, 107086274, plpp1a, ppap2d, plpp3, plpp2, 107101481; sphingosine-1-phosphate phosphotase 2: 107081276.
- GM4 => Galactosylceramide. Galactosylceramide + N-Acetylneuraminate <=> GM4 + H2O (R04018, EC 3.2.1.18). Catalysed by sialidase-1: neu1 (107086143); sialidase-2/3/4: neu4 (107081909), neu3 (107093505), 107095690, 107099157, 107101747, 107104775.
- Globoside => alpha-D-Galactosyl-(1->4)-beta-D-galactosyl-(1->4)-beta-D-glucosyl-(1<->1)-ceramide. alpha-D-Galactosyl-(1->4)-beta-D-galactosyl-(1->4)-beta-D-glucosyl-(1<->1)-ceramide + N-Acetyl-D-galactosamine <=> Globoside + H2O (R04184, EC 3.2.1.52). Catalysed by hexosaminidase: hexb, hexa.
- alpha-D-Galactosyl-(1->4)-beta-D-galactosyl-(1->4)-beta-D-glucosyl-(1<->1)-ceramide => Lactosylceramide. alpha-D-Galactosyl-(1->4)-beta-D-galactosyl-(1->4)-beta-D-glucosyl-(1<->1)-ceramide + H2O <=> D-Galactose + Lactosylceramide (R03618, EC 3.2.1.22). Catalysed by alpha-galactosidase: gla.
- D-Galactosyl-N-acetyl-D-galactosaminyl-(N-acetylneuraminyl)-D-galactosyl-D-glucosylceramide => N-Acetyl-D-galactosaminyl-(N-acetylneuraminyl)-D-galactosyl-D-glucosylceramide. D-Galactosyl-N-acetyl-D-galactosaminyl-(N-acetylneuraminyl)-D-galactosyl-D-glucosylceramide + H2O <=> N-Acetyl-D-galactosaminyl-(N-acetylneuraminyl)-D-galactosyl-D-glucosylceramide + D-Galactose (R04633, EC 3.2.1.23). Catalysed by beta-galactosidase: glb1.
- N-Acetyl-D-galactosaminyl-(N-acetylneuraminyl)-D-galactosyl-D-glucosylceramide => GM3. N-Acetyl-D-galactosaminyl-(N-acetylneuraminyl)-D-galactosyl-D-glucosylceramide + H2O <=> GM3 + N-Acetyl-D-galactosamine (R04586, EC 3.2.1.52). Catalysed by hexosaminidase: hexb, hexa.
- GM3 => Lactosylceramide. Lactosylceramide + N-Acetylneuraminate <=> GM3 + H2O (R03491, EC 3.2.1.18). Catalysed by sialidase-1: neu1; sialidase-2/3/4: neu4, neu3, 107095690, 107099157, 107101747, 107104775.
- GA1 => GA2. GA1 + H2O <=> GA2 + D-Galactose (R05112, EC 3.2.1.23). Catalysed by beta-galactosidase: glb1.
- GA2 => Lactosylceramide. GA2 + H2O <=> Lactosylceramide + N-Acetyl-D-galactosamine (R03492, EC 3.2.1.52). Catalysed by hexosaminidase: hexb, hexa.
- D-Glucosylsphingosine => Sphingosine. D-Glucosylsphingosine + H2O <=> D-Glucose + Sphingosine (R13178, EC 3.2.1.45). Catalysed by glucosylceramidase: gba1; non-lysosomal glucosylceramidase: gba2.

## Other genes on the map
- sftpbb (107087294): prosaposin-like [K12382]
- psap (107103263): prosaposin isoform X1 [K12382]
- gm2a (107087507): ganglioside GM2 activator [K12383]

The pathway described above: Sphingolipid metabolism - Cyprinodon variegatus (sheepshead minnow)
KEGG pathway cvg00600
Class: Metabolism > Lipid metabolism

## Modules complete in this genome
- Lactosylceramide biosynthesis (M00066)
- Sphingosine biosynthesis (M00099)
- Sphingosine degradation (M00100)
- Sulfoglycolipids biosynthesis, ceramide/1-alkyl-2-acylglycerol => sulfatide/seminolipid (M00067)
- Ceramide biosynthesis (M00094)
